# Cellular respiration > oxidative phosphorylation > NADH dehydrogenase complex > assembly > assembly factor (CIAF1)

Organism: Setaria italica
Source: MapMan bin assignment (PLAZA 5.0)

Genes assigned to this bin (1):
- Seita.9G548200

Identifier: 2.4.1.5.1
Parent bin: Cellular respiration > oxidative phosphorylation > NADH dehydrogenase complex > assembly
